Pathway: Prion disease - Sturnira hondurensis
KEGG pathway shon05020
Organism: Sturnira hondurensis (Eukaryotes > Animals > Mammals > Chiroptera)
Derived from the reference map by orthology, which does not show that the pathway is active here.
Class: Human Diseases > Neurodegenerative disease

Interactions and regulation (reference wiring, genes placed by orthology):
  Key: -> activation, -| inhibition, => induced expression, =| repressed expression, --- binding, -+- dissociation, ..> indirect effect, -/- lost interaction, ... state change.
  PRNP ... PRNP
  PRNP --- NCAM2/NCAM1; LAMC1
  PRNP -> STIP1; FYN
  PRNP -> SOD1 (indirect effect)
  STIP1 -> 3',5'-Cyclic AMP
  3',5'-Cyclic AMP -> PRKACA/PRKACB
  PRNP --- HSPA5/118974595 [HSPA5]
  Calcium cation -> PPP3CC group (PPP3CC, PPP3CA, PPP3CB, PPP3R2, PPP3R1)
  PPP3CC group -> BAD (dephosphorylation)
  PRNP -| HSPA5/118974595 [HSPA5]
  PRNP -> RYR1/RYR2/RYR3; ITPR1/ITPR2/ITPR3 (indirect effect)
  HSPA5/118974595 [HSPA5] -| EIF2AK3
  EIF2AK3 -> EIF2S1
  EIF2S1 -> ATF4
  ATF4 => DDIT3
  119000401 [CASP12] -> CASP3
  PRNP -| CACNA1B group (CACNA1B, CACNA1C, CACNA1D, CACNA1F, CACNA1S)
  PRNP -| the complex of PSMA6 group (PSMA6, PSMA2, PSMA4, PSMA8, PSMA7, PSMA5, PSMA1, PSMA3, PSMB6, PSMB7, PSMB3, PSMB2, PSMB5, PSMB1, PSMB4, 119001048 [PSMA2], 118997872 [PSMB7]) + PSMC2 group (PSMC2, PSMC1, PSMC4, PSMC6, PSMC3, PSMC5, PSMD2, PSMD1, PSMD3, PSMD9, PSMD12, PSMD11, PSMD6, PSMD7, PSMD13, PSMD14, PSMD8, ADRM1, SEM1)
  APAF1 -> CASP9
  CASP9 -> CASP3
  CYCS/118985954 [CYC]/119001286 [CYC] -> CASP9
  PRNP ... PRNP
  PRNP ... PRNP
  PRNP -> NOTCH1 (indirect effect)
  PRNP -> CAV3
  CAV3 -> FYN
  FYN -> PIK3CD group (PIK3CD, PIK3CB, PIK3R2, PIK3R3, PIK3R1, 118995662 [PIK3CA_B_D])
  PIK3CD group -> PRKCD
  PRKCD -> the complex of CYBB + CYBA + NCF1 + NCF2 + RAC1/RAC2 + NCF4
  the complex of CYBB + CYBA + NCF1 + NCF2 + RAC1/RAC2 + NCF4 -> MAPK3/MAPK1
  the complex of CYBB + CYBA + NCF1 + NCF2 + RAC1/RAC2 + NCF4 -> Hydrogen peroxide/Superoxide
  MAPK3/MAPK1 -> CREB1 group (CREB1, ATF2, ATF4, CREB3L1, CREB3, CREB3L3, CREB3L2, CREB3L4, CREB5, ATF6B)
  CREB1 group => EGR1
  EGR1 => CCL5
  PRNP -> GSK3B; CSNK2A2/CSNK2A1/CSNK2B
  CSNK2A2/CSNK2A1/CSNK2B -| KIF5C group (KIF5C, KIF5A, KIF5B, KLC1, KLC4, KLC2, KLC3) (phosphorylation)
  GSK3B -| KIF5C group (phosphorylation)

Genes:
  SDHA (118998640): succinate dehydrogenase [ubiquinone] flavoprotein subunit, mitochondrial isoform X1 [K00234; EC 1.3.5.1]
  SDHB (118986297): succinate dehydrogenase [ubiquinone] iron-sulfur subunit, mitochondrial isoform X1 [K00235; EC 1.3.5.1]
  SDHC (118979035): succinate dehydrogenase cytochrome b560 subunit, mitochondrial isoform X1 [K00236]
  SDHD (119000533): succinate dehydrogenase [ubiquinone] cytochrome b small subunit, mitochondrial [K00237]
  UQCRFS1 (119001162): ubiquinol-cytochrome c reductase iron-sulfur subunit [K00411; EC 7.1.1.8]
  CYC1 (118988848): ubiquinol-cytochrome c reductase cytochrome c1 subunit [K00413]
  UQCRC1 (118989510): ubiquinol-cytochrome c reductase core subunit 1 [K00414]
  UQCRC2 (118993412): ubiquinol-cytochrome c reductase core subunit 2 [K00415]
  UQCRH (118982438): ubiquinol-cytochrome c reductase subunit 6 [K00416]
  118993424: ubiquinol-cytochrome c reductase subunit 8 [K00418]
  UQCR10 (118991273): ubiquinol-cytochrome c reductase subunit 9 [K00419]
  UQCR11 (118984427): ubiquinol-cytochrome c reductase subunit 10 [K00420]
  PIK3CD (118986375): phosphatidylinositol 4,5-bisphosphate 3-kinase catalytic subunit delta isoform isoform X1 [K00922; EC 2.7.1.153]
  118995662: phosphatidylinositol-4,5-bisphosphate 3-kinase catalytic subunit alpha/beta/delta [K00922; EC 2.7.1.153]
  PIK3CB (118997522): phosphatidylinositol 4,5-bisphosphate 3-kinase catalytic subunit beta isoform isoform X1 [K00922; EC 2.7.1.153]
  APAF1 (119002556): apoptotic protease-activating factor 1 [K02084]
  ATP5PB (118981897): F-type H+-transporting ATPase subunit b [K02127]
  ATP5MC1 (118978157): F-type H+-transporting ATPase subunit c [K02128]
  ATP5MC3 (118985681): F-type H+-transporting ATPase subunit c [K02128]
  119000326: F-type H+-transporting ATPase subunit c [K02128]
  ATP5PF (119000221): F-type H+-transporting ATPase subunit 6 [K02131]
  ATP5F1A (118978312): F-type H+-transporting ATPase subunit alpha [K02132]
  ATP5F1B (118975905): F-type H+-transporting ATPase subunit beta [K02133; EC 7.1.2.2]
  ATP5F1D (118984414): F-type H+-transporting ATPase subunit delta [K02134]
  ATP5F1E (118996548): F-type H+-transporting ATPase subunit epsilon [K02135]
  ATP5F1C (119000827): F-type H+-transporting ATPase subunit gamma [K02136]
  ATP5PO (118983256): F-type H+-transporting ATPase subunit O [K02137]
  118990744: F-type H+-transporting ATPase subunit d [K02138]
  ATP5PD (119000813): F-type H+-transporting ATPase subunit d [K02138]
  BAD (118991674): bcl2-associated agonist of cell death isoform X1 [K02158]
  CASP3 (118993073): caspase-3 [K02187; EC 3.4.22.56]
  COX4I2 (118985334): cytochrome c oxidase subunit 4 isoform 2, mitochondrial [K02263]
  COX5A (118987745): cytochrome c oxidase subunit 5a [K02264]
  COX5B (118992966): cytochrome c oxidase subunit 5b [K02265]
  COX6B2 (118981375): cytochrome c oxidase subunit 6B2 isoform X1 [K02267]
  COX6B1 (118982535): cytochrome c oxidase subunit 6B1 [K02267]
  118993463: cytochrome c oxidase subunit 6B1-like [K02267]
  COX7A1 (118982931): cytochrome c oxidase subunit 7A1, mitochondrial isoform X1 [K02270]
  COX7A2L (119001383): cytochrome c oxidase subunit 7A-related protein, mitochondrial [K02270]
  NOTCH1 (118980064): neurogenic locus notch homolog protein 1 [K02599]
  PIK3R2 (118975178): phosphatidylinositol 3-kinase regulatory subunit beta [K02649]
  PIK3R3 (118982454): phosphatidylinositol 3-kinase regulatory subunit gamma isoform X1 [K02649]
  PIK3R1 (118998595): phosphatidylinositol 3-kinase regulatory subunit alpha isoform X1 [K02649]
  PSMA1 (118989727): proteasome subunit alpha type-1 [K02725; EC 3.4.25.1]
  PSMA2 (118979367): proteasome subunit alpha type-2 [K02726; EC 3.4.25.1]
  119001048: 20S proteasome subunit alpha 2 [K02726; EC 3.4.25.1]
  PSMA3 (118992448): proteasome subunit alpha type-3 [K02727; EC 3.4.25.1]
  PSMA4 (118991873): proteasome subunit alpha type-4 [K02728; EC 3.4.25.1]
  PSMA5 (118990039): proteasome subunit alpha type-5 [K02729; EC 3.4.25.1]
  PSMA6 (118993929): proteasome subunit alpha type-6 isoform X1 [K02730; EC 3.4.25.1]
  PSMA8 (118980303): proteasome subunit alpha-type 8 [K02731; EC 3.4.25.1]
  PSMA7 (118996561): proteasome subunit alpha type-7 [K02731; EC 3.4.25.1]
  PSMB1 (119000713): proteasome subunit beta type-1 [K02732; EC 3.4.25.1]
  PSMB2 (118997678): proteasome subunit beta type-2 [K02734; EC 3.4.25.1]
  PSMB3 (118978150): proteasome subunit beta type-3 [K02735; EC 3.4.25.1]
  PSMB4 (118996815): proteasome subunit beta type-4 [K02736; EC 3.4.25.1]
  PSMB5 (118980876): LOW QUALITY PROTEIN: proteasome subunit beta type-5 [K02737; EC 3.4.25.1]
  PSMB6 (119001059): proteasome subunit beta type-6 [K02738; EC 3.4.25.1]
  PSMB7 (118980110): proteasome subunit beta type-7 [K02739; EC 3.4.25.1]
  118997872: 20S proteasome subunit beta 2 [K02739; EC 3.4.25.1]
  PSMD2 (118974186): 26S proteasome non-ATPase regulatory subunit 2 [K03028]
  PSMD14 (118985782): 26S proteasome non-ATPase regulatory subunit 14 [K03030]
  PSMD8 (118976332): 26S proteasome non-ATPase regulatory subunit 8 [K03031]
  PSMD1 (118999160): 26S proteasome non-ATPase regulatory subunit 1 isoform X1 [K03032]
  PSMD3 (118978090): 26S proteasome non-ATPase regulatory subunit 3 [K03033]
  PSMD12 (119003524): 26S proteasome non-ATPase regulatory subunit 12 [K03035]
  PSMD11 (119003453): 26S proteasome non-ATPase regulatory subunit 11 [K03036]
  PSMD6 (118983416): 26S proteasome non-ATPase regulatory subunit 6 [K03037]
  PSMD7 (118983790): 26S proteasome non-ATPase regulatory subunit 7 [K03038]
  PSMD13 (118974903): 26S proteasome non-ATPase regulatory subunit 13 [K03039]
  PSMC2 (118994440): 26S proteasome regulatory subunit 7 [K03061]
  PSMC1 (118976569): 26S proteasome regulatory subunit 4 [K03062]
  PSMC4 (118988093): 26S proteasome regulatory subunit 6B [K03063]
  PSMC6 (118992403): 26S proteasome regulatory subunit 10B [K03064]
  PSMC3 (118974513): 26S proteasome regulatory subunit 6A [K03065]
  PSMC5 (119003765): 26S proteasome regulatory subunit 8 isoform X1 [K03066]
  GSK3B (118986594): glycogen synthase kinase-3 beta isoform X1 [K03083; EC 2.7.11.26]
  CSNK2A2 (118983920): casein kinase II subunit alpha' [K03097; EC 2.7.11.1]
  CSNK2A1 (118985586): casein kinase II subunit alpha isoform X1 [K03097; EC 2.7.11.1]
  CSNK2B (118987575): casein kinase II subunit beta [K03115]
  TNF (118987585): tumor necrosis factor isoform X1 [K03156]
  EIF2S1 (118976650): translation initiation factor 2 subunit 1 [K03237]
  HSPA8 (118981493): heat shock cognate 71 kDa protein [K03283]
  118987561: heat shock 70 kDa protein 1 [K03283]
  118987562: heat shock 70 kDa protein 1-like [K03283]
  NDUFS1 (118985196): NADH dehydrogenase (ubiquinone) Fe-S protein 1 [K03934; EC 7.1.1.2]
  NDUFS2 (118979091): NADH dehydrogenase (ubiquinone) Fe-S protein 2 [K03935; EC 7.1.1.2]
  NDUFS3 (118974553): NADH dehydrogenase (ubiquinone) Fe-S protein 3 [K03936; EC 7.1.1.2]
  NDUFS4 (118981681): NADH dehydrogenase (ubiquinone) Fe-S protein 4 [K03937]
  NDUFS5 (118977660): NADH dehydrogenase (ubiquinone) Fe-S protein 5 [K03938]
  NDUFS6 (118998660): NADH dehydrogenase (ubiquinone) Fe-S protein 6 [K03939]
  NDUFS7 (118984404): NADH dehydrogenase (ubiquinone) Fe-S protein 7 [K03940; EC 7.1.1.2]
  NDUFS8 (118998384): NADH dehydrogenase (ubiquinone) Fe-S protein 8 [K03941; EC 7.1.1.2]
  NDUFV1 (118998376): NADH dehydrogenase (ubiquinone) flavoprotein 1 [K03942; EC 7.1.1.2]
  118977219: NADH dehydrogenase (ubiquinone) flavoprotein 2 [K03943; EC 7.1.1.2]
  NDUFV2 (118989984): NADH dehydrogenase (ubiquinone) flavoprotein 2 [K03943; EC 7.1.1.2]
  NDUFV3 (118984862): NADH dehydrogenase (ubiquinone) flavoprotein 3 [K03944]
  118974657: NADH dehydrogenase (ubiquinone) 1 alpha subcomplex subunit 1 [K03945]
  NDUFA1 (119003015): NADH dehydrogenase (ubiquinone) 1 alpha subcomplex subunit 1 [K03945]
  NDUFA2 (118998148): NADH dehydrogenase (ubiquinone) 1 alpha subcomplex subunit 2 [K03946]
  NDUFA3 (119002999): NADH dehydrogenase (ubiquinone) 1 alpha subcomplex subunit 3 [K03947]
  COXFA4L2 (118975923): NADH dehydrogenase (ubiquinone) 1 alpha subcomplex subunit 4 [K03948]
  COXFA4 (118987316): NADH dehydrogenase (ubiquinone) 1 alpha subcomplex subunit 4 [K03948]
  NDUFA5 (118993990): NADH dehydrogenase (ubiquinone) 1 alpha subcomplex subunit 5 [K03949]
  NDUFA6 (119002465): NADH dehydrogenase (ubiquinone) 1 alpha subcomplex subunit 6 [K03950]
  NDUFA7 (118994063): NADH dehydrogenase (ubiquinone) 1 alpha subcomplex subunit 7 [K03951]
  NDUFA8 (118995992): NADH dehydrogenase (ubiquinone) 1 alpha subcomplex subunit 8 [K03952]
  NDUFA9 (118999948): NADH dehydrogenase (ubiquinone) 1 alpha subcomplex subunit 9 [K03953]
  NDUFA10 (119003066): NADH dehydrogenase (ubiquinone) 1 alpha subcomplex subunit 10 [K03954]
  NDUFAB1 (119003983): NADH dehydrogenase (ubiquinone) 1 alpha/beta subcomplex 1, acyl-carrier protein [K03955]
  NDUFA11 (118984550): NADH dehydrogenase (ubiquinone) 1 alpha subcomplex subunit 11 [K03956]
  NDUFB1 (118976705): NADH dehydrogenase (ubiquinone) 1 beta subcomplex subunit 1 [K03957]
  NDUFB2 (118989074): NADH dehydrogenase (ubiquinone) 1 beta subcomplex subunit 2 [K03958]
  118981261: NADH dehydrogenase (ubiquinone) 1 beta subcomplex subunit 3 [K03959]
  NDUFB3 (118985249): NADH dehydrogenase (ubiquinone) 1 beta subcomplex subunit 3 [K03959]
  NDUFB4 (118986600): NADH dehydrogenase (ubiquinone) 1 beta subcomplex subunit 4 [K03960]
  NDUFB5 (118995672): NADH dehydrogenase (ubiquinone) 1 beta subcomplex subunit 5 [K03961]
  NDUFB6 (118979882): NADH dehydrogenase (ubiquinone) 1 beta subcomplex subunit 6 [K03962]
  NDUFB7 (118984074): NADH dehydrogenase (ubiquinone) 1 beta subcomplex subunit 7 [K03963]
  NDUFB8 (118999512): NADH dehydrogenase (ubiquinone) 1 beta subcomplex subunit 8 [K03964]
  NDUFB9 (118988663): NADH dehydrogenase (ubiquinone) 1 beta subcomplex subunit 9 [K03965]
  NDUFB10 (118978796): NADH dehydrogenase (ubiquinone) 1 beta subcomplex subunit 10 [K03966]
  NDUFC1 (118995456): NADH dehydrogenase (ubiquinone) 1 subunit C1 [K03967]
  119003538: NADH dehydrogenase (ubiquinone) 1 subunit C1 [K03967]
  118977733: complement C1q subcomponent subunit C-like isoform X1 [K03988]
  C5 (118995981): complement C5 isoform X1 [K03994]
  C6 (118998807): complement component C6 [K03995]
  C7 (118998806): complement component C7 [K03996]
  C8A (118984944): complement component C8 alpha chain isoform X1 [K03997]
  C8B (118984943): complement component C8 beta chain [K03998]
  C8G (118980126): complement component C8 gamma chain [K03999]
  C9 (118998796): complement component C9 [K04000]
  PRKACA (118984085): cAMP-dependent protein kinase catalytic subunit alpha [K04345; EC 2.7.11.11]
  PRKACB (118997372): cAMP-dependent protein kinase catalytic subunit beta isoform X1 [K04345; EC 2.7.11.11]
  PPP3CC (118975194): serine/threonine-protein phosphatase 2B catalytic subunit gamma isoform isoform X1 [K04348; EC 3.1.3.16]
  PPP3CA (118979951): serine/threonine-protein phosphatase 2B catalytic subunit alpha isoform isoform X1 [K04348; EC 3.1.3.16]
  PPP3CB (118993481): serine/threonine-protein phosphatase 2B catalytic subunit beta isoform isoform X1 [K04348; EC 3.1.3.16]
  MAPK3 (119000423): mitogen-activated protein kinase 3 [K04371; EC 2.7.11.24]
  MAPK1 (119001903): mitogen-activated protein kinase 1 [K04371; EC 2.7.11.24]
  ATF4 (119002317): cyclic AMP-dependent transcription factor ATF-4 [K04374]
  IL1A (118981889): interleukin-1 alpha [K04383]
  RAC1 (118995001): ras-related C3 botulinum toxin substrate 1 isoform X1 [K04392]
  CASP9 (118986319): caspase-9 [K04399; EC 3.4.22.62]
  MAPK10 (118976281): mitogen-activated protein kinase 10 isoform X1 [K04440; EC 2.7.11.24]
  MAPK8 (118994117): mitogen-activated protein kinase 8 isoform X1 [K04440; EC 2.7.11.24]
  MAPK9 (118995102): mitogen-activated protein kinase 9 isoform X1 [K04440; EC 2.7.11.24]
  MAPK12 (118988883): mitogen-activated protein kinase 12 [K04441; EC 2.7.11.24]
  MAPK11 (118988898): mitogen-activated protein kinase 11 isoform X1 [K04441; EC 2.7.11.24]
  MAPK13 (118998971): mitogen-activated protein kinase 13 [K04441; EC 2.7.11.24]
  MAPK14 (118998973): mitogen-activated protein kinase 14 isoform X1 [K04441; EC 2.7.11.24]
  ATF2 (118985682): cyclic AMP-dependent transcription factor ATF-2 isoform X1 [K04450]
  DDIT3 (118975904): DNA damage-inducible transcript 3 protein [K04452]
  IL1B (118981894): interleukin-1 beta [K04519]
  SOD1 (118983245): superoxide dismutase, Cu-Zn family [K04565; EC 1.15.1.1]
  119000401: caspase 12 [K04741; EC 3.4.22.-]
  CACNA1B (118980179): voltage-dependent N-type calcium channel subunit alpha-1B isoform X1 [K04849]
  CACNA1C (118999983): voltage-dependent L-type calcium channel subunit alpha-1C isoform X1 [K04850]
  CACNA1D (118983345): voltage-dependent L-type calcium channel subunit alpha-1D isoform X1 [K04851]
  CACNA1F (118998346): voltage-dependent L-type calcium channel subunit alpha-1F [K04853]
  CACNA1S (119003902): voltage-dependent L-type calcium channel subunit alpha-1S isoform X1 [K04857]
  ITPR1 (118989408): inositol 1,4,5-trisphosphate receptor type 1 isoform X1 [K04958]
  ITPR2 (118978442): inositol 1,4,5-trisphosphate receptor type 2 isoform X1 [K04959]
  ITPR3 (118991502): inositol 1,4,5-trisphosphate receptor type 3 [K04960]
  RYR1 (118976360): ryanodine receptor 1 [K04961]
  RYR2 (118980680): ryanodine receptor 2 [K04962]
  RYR3 (118993638): ryanodine receptor 3 [K04963]
  GRIN1 (118980121): glutamate receptor ionotropic, NMDA 1 isoform X1 [K05208]
  GRIN2A (119002924): glutamate receptor ionotropic, NMDA 2A [K05209]
  GRIN2B (118978468): glutamate receptor ionotropic, NMDA 2B [K05210]
  GRIN2C (119000893): glutamate receptor ionotropic, NMDA 2C isoform X1 [K05211]
  GRIN3A (118979746): glutamate receptor ionotropic, NMDA 3A [K05213]
  GRIN3B (118984396): glutamate receptor ionotropic, NMDA 3B [K05214]
  PRNP (118990893): major prion protein isoform X1 [K05634]
  LAMC1 (118979279): laminin subunit gamma-1 [K05635]
  FYN (119000185): tyrosine-protein kinase Fyn isoform X1 [K05703; EC 2.7.10.2]
  VDAC1 (118990086): voltage-dependent anion channel protein 1 [K05862]
  SLC25A6 (118974343): ADP/ATP translocase 3 [K05863]
  118974649: LOW QUALITY PROTEIN: ADP/ATP translocase 2-like [K05863]
  SLC25A4 (118993080): ADP/ATP translocase 1 [K05863]
  SLC25A31 (118995275): ADP/ATP translocase 4 [K05863]
  119000914: ADP/ATP translocase 3-like [K05863]
  SLC25A5 (119003017): ADP/ATP translocase 2 [K05863]
  CREB1 (118985184): cyclic AMP-responsive element-binding protein 1 isoform X1 [K05870]
  PRKCD (118983341): protein kinase C delta type isoform X1 [K06068; EC 2.7.11.13]
  PPP3R2 (118979747): calcineurin subunit B type 2 [K06268]
  PPP3R1 (118988459): calcineurin subunit B type 1 isoform X1 [K06268]
  NCAM2 (119000062): neural cell adhesion molecule 2 [K06491]
  NCAM1 (119000541): neural cell adhesion molecule 1 isoform X1 [K06491]
  ADRM1 (118996566): proteasomal ubiquitin receptor ADRM1 isoform X1 [K06691]
  PSMD9 (118991060): 26S proteasome non-ATPase regulatory subunit 9 [K06693]
  118975343: tubulin alpha-1D chain [K07374]
  TUBA4A (118975433): tubulin alpha-4A chain [K07374]
  118976453: tubulin alpha-1B chain [K07374]
  118976454: tubulin alpha-1B chain [K07374]
  TUBA1C (118976455): tubulin alpha-1C chain [K07374]
  TUBA3C (118980600): LOW QUALITY PROTEIN: tubulin alpha-3C chain [K07374]
  TUBA8 (118995139): tubulin alpha-8 chain [K07374]
  TUBAL3 (119000771): tubulin alpha chain-like 3 [K07374]
  119001898: LOW QUALITY PROTEIN: tubulin alpha-3 chain-like [K07374]
  118976073: tubulin beta chain-like [K07375]
  TUBB4B (118980397): tubulin beta-4B chain [K07375]
  TUBB4A (118984564): tubulin beta-4A chain [K07375]
  118986450: tubulin beta-2B chain [K07375]
  TUBB2A (118986451): tubulin beta-2A chain [K07375]
  TUBB (118987612): tubulin beta chain [K07375]
  TUBB1 (118996546): tubulin beta-1 chain [K07375]
  119001021: tubulin beta chain-like [K07375]
  TUBB3 (119001189): tubulin beta-3 chain [K07375]
  TUBB6 (119001977): tubulin beta-6 chain isoform X1 [K07375]
  RAC2 (119002327): ras-related C3 botulinum toxin substrate 2 [K07860]
  CYBA (118982972): cytochrome b-245, alpha polypeptide [K08009]
  NCF2 (118979123): neutrophil cytosolic factor 2 [K08010]
  NCF1 (118984026): neutrophil cytosolic factor 1 [K08011]
  NCF4 (119002359): neutrophil cytosolic factor 4 [K08012]
  CYCS (118983604): cytochrome c [K08738]
  118985954: cytochrome c-like [K08738]
  119001286: cytochrome c-like [K08738]
  EIF2AK3 (118975617): eukaryotic translation initiation factor 2-alpha kinase 3 isoform X1 [K08860; EC 2.7.11.1]
  CREB5 (118983579): cyclic AMP-responsive element-binding protein 5 [K09047]
  CREB3L1 (118974492): cyclic AMP-responsive element-binding protein 3-like protein 1 isoform X1 [K09048]
  CREB3 (118979891): cyclic AMP-responsive element-binding protein 3 isoform X1 [K09048]
  CREB3L3 (118984506): cyclic AMP-responsive element-binding protein 3-like protein 3 isoform X1 [K09048]
  CREB3L2 (118989103): cyclic AMP-responsive element-binding protein 3-like protein 2 [K09048]
  CREB3L4 (118990202): cyclic AMP-responsive element-binding protein 3-like protein 4 [K09048]
  ATF6B (118991453): cyclic AMP-dependent transcription factor ATF-6 beta isoform X1 [K09049]
  EGR1 (118997592): early growth response protein 1 [K09203]
  118974595: endoplasmic reticulum chaperone BiP [K09490; EC 5.6.1.10]
  HSPA5 (118980120): endoplasmic reticulum chaperone BiP [K09490; EC 5.6.1.10]
  STIP1 (118991662): stress-induced-phosphoprotein 1 [K09553]
  PPIF (118993863): peptidyl-prolyl isomerase F (cyclophilin D) [K09565; EC 5.2.1.8]
  KIF5C (118974393): kinesin heavy chain [K10396; EC 5.6.1.3]
  KIF5A (118975910): kinesin heavy chain [K10396; EC 5.6.1.3]
  KIF5B (118981078): kinesin-1 heavy chain isoform X1 [K10396; EC 5.6.1.3]
  KLC1 (118988214): kinesin light chain [K10407]
  KLC4 (118991733): kinesin light chain [K10407]
  KLC2 (118991766): kinesin light chain [K10407]
  KLC3 (118995454): kinesin light chain [K10407]
  SEM1 (118987335): 26S proteasome complex subunit SEM1 [K10881]
  NDUFB11 (118998292): NADH dehydrogenase (ubiquinone) 1 beta subcomplex subunit 11 [K11351]
  118985575: NADH dehydrogenase (ubiquinone) 1 alpha subcomplex subunit 12 [K11352]
  118995285: NADH dehydrogenase (ubiquinone) 1 alpha subcomplex subunit 12 [K11352]
  NDUFA12 (119002376): NADH dehydrogenase (ubiquinone) 1 alpha subcomplex subunit 12 [K11352]
  NDUFA13 (118975061): NADH dehydrogenase (ubiquinone) 1 alpha subcomplex subunit 13 [K11353]
  CCL5 (119001488): C-C motif chemokine 5 [K12499]
  CAV3 (118993362): caveolin 3 [K12959]
  VDAC2 (118993509): voltage-dependent anion channel protein 2 [K15040]
  VDAC3 (118993210): voltage-dependent anion channel protein 3 [K15041]
  MCU (118993462): calcium uniporter protein, mitochondrial isoform X1 [K20858]
  CYBB (118996254): NADPH oxidase 2 [K21421; EC 1.-.-.-]
